L-tyrosine biosynthesis II

Organism: Solanum pennellii
Source: SpennelliiCyc enzyme list, placed on PMN pathways by enzyme name (computationally predicted pathway/genome database)

Identifier: PWY-3461
Synonyms: pretyrosine pathway
Pathway class: L-tyrosine Biosynthesis
Part of: superpathway of L-phenylalanine and L-tyrosine biosynthesis
Linked pathways: chorismate -> chorismate biosynthesis I
Evidence in the reference record: computational

Summary (from the reference record of this pathway):
The three aromatic amino acids, tryptophan, tyrosine, and phenylalanine, derived from the common precursor chorismate, are not only constituents of proteins but also precursors of many secondary metabolites found in plants. There are two possible routes to synthesize tyrosine from the intermediate prephenate: via arogenate by the activity of prephenate aminotransferase or via p-hydroxyphenylpyruvate by the activity of prephenate dehydrogenase. The p-hydroxyphenylpyruvate route has been confirmed in many microorganisms including E.coli and yeast. However, compiling evidence suggests that many plants employ the arogenate route. The alternative p-hydroxyphenylpyruvate route cannot be completely ruled out for plants based on the facts: 1) early studies detected prephenate dehydrogenase activity in mung bean shoots[PMID 4379953], 2) the Arabidopsis arogenate dehydrogenase TyrAAT2 presents a weak prephenate dehydrogenase activity[PMID 12354106], even though the high Km for prephenate and low specific activity of prephenate dehydrogenase reaction indicates the reaction is unlikely physiologically significant. The two alternative routes have been reported co-exist in many other microorganisms. Arogenate is the branch-point and the immediate precursor for the synthesis of both tyrosine and phenylalanine. Arogenate dehydrogenase is the key enzyme channeling arogenate towards tyrosine synthesis. Its activity is strongly feedback inhibited by tyrosine. The Arabidopsis arogenate dehydrogenase is strictly NADP-dependent, whereas the maize enzyme is strictly NAD-dependent[PMID 12354106].

Reaction steps:
1. chorismate => prephenate (EC 5.4.99.5; CHORISMATEMUT-RXN)
   enzyme: chorismate mutase, encoded by Sopen02g033170, Sopen11g009140
2. prephenate + L-glutamate <=> L-arogenate + 2-oxoglutarate (EC 2.6.1.79; PREPHENATE-TRANSAMINE-RXN)
   no enzyme is linked to this step in the database
3. L-arogenate + NADP+ => L-tyrosine + CO2 + NADPH (EC 1.3.1.78; RXN-5682)
   enzyme: arogenate dehydrogenase, encoded by Sopen07g003580, Sopen09g006690, Sopen06g016200

Genes (5): Sopen02g033170, Sopen11g009140, Sopen07g003580, Sopen09g006690, Sopen06g016200
